A KEGG organism pathway
Organism: Teichococcus cervicalis (Prokaryotes > Bacteria > Alphaproteobacteria > Roseomonas)
Projected from a reference pathway through KEGG orthologs, so not all of it need apply to this organism.

[Reaction sequence 1 (genes listed for only part of it)]
1) L-Glutamate => 4-Aminobutanoate. Reaction R00261. No gene is listed for this step.
2) 4-Aminobutanoate <=> Succinate semialdehyde. 4-Aminobutanoate + 2-Oxoglutarate <=> Succinate semialdehyde + L-Glutamate (R01648, EC 2.6.1.19). Catalysed by 4-aminobutyrate aminotransferase: gabT (PFY06_17150). Alternatively: 4-Aminobutanoate + Pyruvate <=> Succinate semialdehyde + L-Alanine (R10178, EC 2.6.1.96). Catalysed by 4-aminobutyrate---pyruvate transaminase: PFY06_19650.
3) Succinate semialdehyde => Succinate. Succinate semialdehyde + NAD+ + H2O <=> Succinate + NADH + H+ (R00713, EC 1.2.1.16). Catalysed by succinate-semialdehyde dehydrogenase / glutarate-semialdehyde dehydrogenase: PFY06_08115, PFY06_09380. Alternatively: Succinate semialdehyde + NADP+ + H2O <=> Succinate + NADPH + H+ (R00714, EC 1.2.1.16, 1.2.1.79). Catalysed by succinate-semialdehyde dehydrogenase / glutarate-semialdehyde dehydrogenase: PFY06_08115, PFY06_09380.

[Further reactions]
* L-Glutamate <=> Ammonia + 2-Oxoglutarate. L-Glutamate + NAD+ + H2O <=> 2-Oxoglutarate + Ammonia + NADH + H+ (R00243, EC 1.4.1.2). Catalysed by glutamate dehydrogenase: PFY06_02490.
* L-Glutamate <=> Ammonia + 2-Oxoglutarate. L-Glutamate + NADP+ + H2O <=> 2-Oxoglutarate + Ammonia + NADPH + H+ (R00248, EC 1.4.1.13). Catalysed by glutamate synthase (NADPH) large chain: gltB (PFY06_13465); glutamate synthase (NADPH) small chain: PFY06_13475.
* L-Glutamine + 2-Oxoglutarate => L-Glutamate. 2 L-Glutamate + NADP+ <=> L-Glutamine + 2-Oxoglutarate + NADPH + H+ (R00114, EC 1.4.1.13). Catalysed by glutamate synthase (NADPH) large chain: gltB; glutamate synthase (NADPH) small chain: PFY06_13475.
* L-Glutamate => L-Glutamine. ATP + L-Glutamate + Ammonia <=> ADP + Orthophosphate + L-Glutamine (R00253, EC 6.3.1.2). Catalysed by glutamine synthetase: glnA (PFY06_11145).
* L-Glutamine => Ammonia + L-Glutamate. L-Glutamine + H2O <=> L-Glutamate + Ammonia (R00256, EC 3.5.1.2, 6.3.5.5). Catalysed by carbamoyl-phosphate synthase large subunit: carB (PFY06_06300); carbamoyl-phosphate synthase small subunit: carA (PFY06_06310); phosphoribosylformylglycinamidine synthase subunit PurQ / glutaminase: purQ (PFY06_04280).
* L-Glutamine => Carbamoyl phosphate. 2 ATP + L-Glutamine + HCO3- + H2O <=> 2 ADP + Orthophosphate + L-Glutamate + Carbamoyl phosphate (R00575, EC 6.3.5.5). Catalysed by carbamoyl-phosphate synthase large subunit: carB; carbamoyl-phosphate synthase small subunit: carA.
* L-Glutamine => D-Glucosamine 6-phosphate. L-Glutamine + D-Fructose 6-phosphate <=> L-Glutamate + D-Glucosamine 6-phosphate (R00768, EC 2.6.1.16). Catalysed by glutamine---fructose-6-phosphate transaminase (isomerizing): glmS (PFY06_07720).
* L-Glutamine => 5-Phosphoribosylamine. 5-Phosphoribosylamine + Diphosphate + L-Glutamate <=> L-Glutamine + 5-Phospho-alpha-D-ribose 1-diphosphate + H2O (R01072, EC 2.4.2.14). Catalysed by amidophosphoribosyltransferase: purF (PFY06_03685).
* (S)-1-Pyrroline-5-carboxylate <=> L-Glutamate. (S)-1-Pyrroline-5-carboxylate + NAD+ + 2 H2O <=> L-Glutamate + NADH + H+ (R00707, EC 1.2.1.88). Catalysed by RHH-type transcriptional regulator, proline utilization regulon repressor / proline dehydrogenase / delta 1-pyrroline-5-carboxylate dehydrogenase: putA (PFY06_21585).
* (S)-1-Pyrroline-5-carboxylate <=> L-Glutamate. (S)-1-Pyrroline-5-carboxylate + NADP+ + 2 H2O <=> L-Glutamate + NADPH + H+ (R00708, EC 1.2.1.88). Catalysed by RHH-type transcriptional regulator, proline utilization regulon repressor / proline dehydrogenase / delta 1-pyrroline-5-carboxylate dehydrogenase: putA.
* L-Alanine => Pyruvate. L-Alanine + Glyoxylate <=> Pyruvate + Glycine (R00369, EC 2.6.1.44). Catalysed by alanine-glyoxylate transaminase / serine-glyoxylate transaminase / serine-pyruvate transaminase: PFY06_07775.
* L-Aspartate <=> Oxaloacetate. L-Aspartate + 2-Oxoglutarate <=> Oxaloacetate + L-Glutamate (R00355, EC 2.6.1.1). Catalysed by aspartate aminotransferase: PFY06_06220, PFY06_06240.
* L-Asparagine => L-Aspartate. L-Asparagine + H2O <=> L-Aspartate + Ammonia (R00485, EC 3.5.1.1). Catalysed by L-asparaginase: PFY06_14045.
* L-Aspartate <=> D-Aspartate (R00491, EC 5.1.1.13). Catalysed by aspartate racemase: PFY06_13360.
* L-Aspartate <=> L-Asparagine. ATP + L-Aspartate + L-Glutamine + H2O <=> AMP + Diphosphate + L-Asparagine + L-Glutamate (R00578, EC 6.3.5.4). Catalysed by asparagine synthase (glutamine-hydrolysing): asnB (PFY06_03625).
* L-Aspartate => N6-(1,2-Dicarboxyethyl)-AMP. GTP + IMP + L-Aspartate <=> GDP + Orthophosphate + N6-(1,2-Dicarboxyethyl)-AMP (R01135, EC 6.3.4.4). Catalysed by adenylosuccinate synthase: PFY06_12860.
* N6-(1,2-Dicarboxyethyl)-AMP => Fumarate. N6-(1,2-Dicarboxyethyl)-AMP <=> Fumarate + AMP (R01083, EC 4.3.2.2). Catalysed by adenylosuccinate lyase: purB (PFY06_14250).
* L-Aspartate => N-Carbamoyl-L-aspartate. Carbamoyl phosphate + L-Aspartate <=> Orthophosphate + N-Carbamoyl-L-aspartate (R01397, EC 2.1.3.2). Catalysed by aspartate carbamoyltransferase catalytic subunit: PFY06_10320.
* L-Aspartate => N-(L-Arginino)succinate. ATP + L-Citrulline + L-Aspartate <=> AMP + Diphosphate + N-(L-Arginino)succinate (R01954, EC 6.3.4.5). Catalysed by argininosuccinate synthase: PFY06_17345.
* N-(L-Arginino)succinate => Fumarate. N-(L-Arginino)succinate <=> Fumarate + L-Arginine (R01086, EC 4.3.2.1). Catalysed by argininosuccinate lyase: argH (PFY06_04160).

This pathway is Alanine, aspartate and glutamate metabolism - Teichococcus cervicalis.
KEGG pathway rcv00250
Class: Metabolism > Amino acid metabolism
